Urea cycle in Sander lucioperca

Class: Nitrogen metabolism. Proteins placed by automatic annotation (unreviewed entries).

Sub-pathway: (N(omega)-L-arginino)succinate from L-aspartate and L-citrulline
Step 1 of 1: argininosuccinate synthase (EC 6.3.4.5). Genes: ass1 (A0A8C9YM38)
  L-citrulline + L-aspartate + ATP = 2-(N(omega)-L-arginino)succinate + AMP + diphosphate + H(+) [RHEA:10932]

Sub-pathway: L-ornithine and urea from L-arginine
Step 1 of 1: arginase (EC 3.5.3.1). Genes: arg2 (A0A8C9WS89), LOC116063130 (A0A8C9XBV8)
  L-arginine + H2O = urea + L-ornithine [RHEA:20569]

Not placed at a step:
Other members. Genes: otc (A0A8C9Z814)
